Ubiquinone biosynthesis in Nitrobacter winogradskyi Nb-255

Class: Cofactor biosynthesis. Proteins placed by automatic annotation (unreviewed entries).

Member: 4-hydroxybenzoate polyprenyltransferase (EC 2.5.1.39). Genes: ubiA (Nwi_2562, Q3SPH6)
  all-trans-octaprenyl diphosphate + 4-hydroxybenzoate = 4-hydroxy-3-(all-trans-octaprenyl)benzoate + diphosphate [RHEA:27782]
Member: 2-methoxy-6-polyprenyl-1,4-benzoquinol methylase (EC 2.1.1.201); demethylmenaquinone methyltransferase (EC 2.1.1.163). Genes: ubiE (Nwi_0041, Q3SWN2)
  a 2-methoxy-6-(all-trans-polyprenyl)benzene-1,4-diol + S-adenosyl-L-methionine = a 5-methoxy-2-methyl-3-(all-trans-polyprenyl)benzene-1,4-diol + S-adenosyl-L-homocysteine + H(+) [RHEA:28286]
  a 2-demethylmenaquinol + S-adenosyl-L-methionine = a menaquinol + S-adenosyl-L-homocysteine + H(+) [RHEA:42640]
Other members. Genes: Nwi_1507 (Q3SSH3), Nwi_0079 (Q3SWJ4), Nwi_0042 (Q3SWN1)
